RNA biosynthesis > RNA polymerase II-dependent transcription > transcription elongation
Lupinus albus, MapMan bin assignment (PLAZA 5.0)

Identifier: 15.3.5
Parent bin: RNA biosynthesis > RNA polymerase II-dependent transcription
Child terms with annotated genes: RNA biosynthesis > RNA polymerase II-dependent transcription > transcription elongation > PAF1C transcription initiation and elongation complex (12); RNA biosynthesis > RNA polymerase II-dependent transcription > transcription elongation > ELONGATOR transcription elongation complex (7); RNA biosynthesis > RNA polymerase II-dependent transcription > transcription elongation > SPT4-SPT5 transcription elongation complex (4); RNA biosynthesis > RNA polymerase II-dependent transcription > transcription elongation > SPT6-IWS1 transcription elongation complex (4); RNA biosynthesis > RNA polymerase II-dependent transcription > transcription elongation > regulatory protein (MINIYO) (1); RNA biosynthesis > RNA polymerase II-dependent transcription > transcription elongation > TFIIs transcription elongation factor (3)

RNA biosynthesis > RNA polymerase II-dependent transcription > transcription elongation > PAF1C transcription initiation and elongation complex (12):
Lalb_Chr04g0260391, Lalb_Chr04g0262971, Lalb_Chr05g0211161, Lalb_Chr05g0218341, Lalb_Chr07g0181001, Lalb_Chr07g0184901, Lalb_Chr07g0184911, Lalb_Chr11g0074291, Lalb_Chr13g0296121, Lalb_Chr16g0383591, Lalb_Chr20g0113451, Lalb_Chr22g0351551

RNA biosynthesis > RNA polymerase II-dependent transcription > transcription elongation > ELONGATOR transcription elongation complex (7):
- Lalb_Chr19g0126251
- Lalb_Chr08g0236941
- Lalb_Chr21g0307391
- Lalb_Chr10g0103311
- Lalb_Chr06g0165831
- Lalb_Chr10g0096961
- Lalb_Chr12g0210501

RNA biosynthesis > RNA polymerase II-dependent transcription > transcription elongation > SPT4-SPT5 transcription elongation complex (4):
- Lalb_Chr08g0240791
- Lalb_Chr10g0094681
- Lalb_Chr11g0066411
- Lalb_Chr23g0271331

RNA biosynthesis > RNA polymerase II-dependent transcription > transcription elongation > SPT6-IWS1 transcription elongation complex (4):
Lalb_Chr14g0365421, Lalb_Chr24g0400581, Lalb_Chr15g0079261, Lalb_Chr09g0325421

RNA biosynthesis > RNA polymerase II-dependent transcription > transcription elongation > regulatory protein (MINIYO) (1):
- Lalb_Chr17g0341361

RNA biosynthesis > RNA polymerase II-dependent transcription > transcription elongation > TFIIs transcription elongation factor (3):
Lalb_Chr23g0272141, Lalb_Chr11g0067721, Lalb_Chr08g0239251
